Nitrogen metabolism in Hyaloscypha hepaticicola

Class: Energy metabolism. Proteins placed by automatic annotation (unreviewed entries).

Member: glutamate synthase (NADH) (EC 1.4.1.14). Genes: NA56DRAFT_411051 (A0A2J6PIW1)
  2 L-glutamate + NAD(+) = L-glutamine + 2-oxoglutarate + NADH + H(+) [RHEA:13753]
